Organism: Gallus gallus

Receptors in cell-cell communication lists:
PTPRD: listed by ConnectomeDB2025; inferred from the human pair; PMID 23345436
PTPRS (Receptor-type tyrosine-protein phosphatase S): listed by ConnectomeDB2025; inferred from the human pair; PMID 23345436, 29934346

Ligand: SLITRK1